Organism: Rattus norvegicus (translated from human by orthology)
Evidence: text mining, prediction, high-throughput screens or automatic expansion of pathway diagrams; not curated as such by hand

Text-mined or predicted regulation:
Transcription factors without a cited paper, each regulates transcription of [this gene product]: A0A8I5ZMQ8 [PAZAR, DoRothEA confidence D]

Target: A0A8I6A297
Identifier: A0A8I6A297